Organism: Mus musculus (translated from human by orthology)

Regulation collected from pathway and interaction resources:
Binding partners, no direction known: BC016579 [HINT, HuRI, IntAct; PMID 33961781, 32296183]

Target: Tmx2
Identifier: Q9D710
Protein name: Thioredoxin-related transmembrane protein 2